7,8-dihydroneopterin triphosphate biosynthesis in Chitinimonas arctica

Class: Cofactor biosynthesis. Proteins placed by automatic annotation (unreviewed entries).

Sub-pathway: 7,8-dihydroneopterin triphosphate from GTP
Step 1 of 1: GTP cyclohydrolase I (EC 3.5.4.16). Genes: folE2 (FNU76_16670, A0A516SI58), FNU76_20450 (A0A516SK79)
  GTP + H2O = 7,8-dihydroneopterin 3'-triphosphate + formate + H(+) [RHEA:17473]
